One subsystem of 472705.4 (emmamglass/ProbioticsAndWomensHealth), a genome-scale metabolic model of Pantoea conspicua: 30 reactions and 38 genes.
The model file names no subsystems; reactions are grouped by the subsystem or pathway that their identifiers have in BiGG, VMH, KEGG or MetaCyc, so a group may be only a fragment of its pathway.
The model names genes by KEGG entries, such as ami:Amir_3134. These are probably homologs, not this organism's own genes.

1. (S)-4-Amino-5-oxopentanoate 4,5-aminomutase, EC 5.4.3.8
   L-Glutamate1-semialdehyde ⇌ 5-Aminolevulinate  (cytosol)
   Genes: ami:Amir_3134 or pey:EE896_15640 or nsl:BOX37_07365

2. 5-Aminolevulinate hydro-lyase(adding 5-aminolevulinate and, EC 4.2.1.24
   2 5-Aminolevulinate → Porphobilinogen + 2 H2O + H+  (cytosol)
   Genes: pagc:BEE12_05625

3. (4-[2-carboxyethyl]-3-[carboxymethyl]pyrrol-2-yl)methyltransferase (hydrolysing), EC 2.5.1.61, 4.3.1.8
   H2O + 4 Porphobilinogen → Hydroxymethylbilane + 4 NH3  (cytosol)
   Genes: pva:Pvag_3401

4. Hydroxymethylbilane hydro-lyase(cyclizing), EC 4.2.1.75
   Hydroxymethylbilane ⇌ H2O + UroporphyrinogenIII  (cytosol)
   Genes: pagc:BEE12_07520

5. Uroporphyrinogen Methyltransferase, EC 2.1.1.107
   UroporphyrinogenIII + 2 S-Adenosyl-L-methionine ⇌ 2 S-Adenosyl-homocysteine + H+ + Precorrin 2  (cytosol)
   Genes: moi:MOVS_06100 or pva:Pvag_2931 or pagc:BEE12_07515 or pva:Pvag_2450 or pagg:AL522_12735

6. Magnesium Protoporphyrin Ix Methyltransferase, EC 2.1.1.11
   Mg-protoporphyrin IX + S-Adenosyl-L-methionine + H+ ⇌ Mg-Protoporphyrin IX 13-monomethyl ester + S-Adenosyl-homocysteine  (cytosol)
   Genes: hhk:HH1059_06100

7. S-Adenosyl-L-Methionine:1-Precorrin-6Y C5,15-Methyltransferase (C-12-Decarboxylating), EC 2.1.1.132
   Precorrin 6B + 2 S-Adenosyl-L-methionine ⇌ Precorrin 8 + CO2 + 2 S-Adenosyl-homocysteine + 2 H+  (cytosol)
   Genes: dpc:A6048_00865

8. Precorrin 5 <=> Precorrin 6X, EC 2.1.1.152
   Precorrin 5 + H2O + S-Adenosyl-L-methionine ⇌ Precorrin 6A + S-Adenosyl-homocysteine + Acetate + 2 H+  (cytosol)
   Genes: mbry:B1812_16085

9. S-Adenosyl-L-Methionine:Cobalt-Precorrin-5B (C1)-Methyltransferase, EC 2.1.1.195
   Cobalt-precorrin 5B + S-Adenosyl-L-methionine ⇌ Cobalt-precorrin 6 + S-Adenosyl-homocysteine + H+  (cytosol)
   Genes: pth:PTH_0951 or fpra:CG447_11805 or fpa:FPR_29210

10. S-Adenosyl-L-methionine:uroporphyrin-III C-methyltransferase, EC 1.3.1.76
   Precorrin 2 + NAD ⇌ Sirohydrochlorin + NADH + 2 H+  (cytosol)
   Genes: moi:MOVS_06100 or pva:Pvag_2931 or pva:Pvag_2450

11. Sirohydrochlorin Ferrochelatase, EC 4.99.1.4
   Fe2+ + Sirohydrochlorin ⇌ Siroheme + 2 H+  (cytosol)
   Genes: moi:MOVS_06100 or pva:Pvag_2931 or pva:Pvag_2450

12. Anaerobic Cobalt Chelatase, EC 4.99.1.3
   Co2+ + Sirohydrochlorin ⇌ Cobalt-precorrin 2 + 2 H+  (cytosol)
   Genes: kal:KALB_1452

13. Uroporphyrinogen Iii Decarboxylase, EC 4.1.1.37
   4 H+ + UroporphyrinogenIII → 4 CO2 + CoproporphyrinogenIII  (cytosol)
   Genes: pva:Pvag_3476

14. Coproporphyrinogen-Iii:S-Adenosyl-L-Methionine Oxidoreductase(Decarboxylating), EC 1.3.98.3, 1.3.99.22
   CoproporphyrinogenIII + 2 S-Adenosyl-L-methionine ⇌ ProtoporphyrinogenIX + 2 CO2 + 2 L-Methionine + 2 5'-Deoxyadenosine  (cytosol)
   Genes: kyr:CVV65_09985 or pva:Pvag_3226

15. protoporphyrinogen IX:menaquinone oxidoreductase, EC 1.3.5.3
   ProtoporphyrinogenIX + 3 mql7 ⇌ Protoporphyrin + 3 Menaquinol  (cytosol)
   Genes: pagc:BEE12_07745

16. FCLT, EC 4.99.1.1
   Protoporphyrin + Fe2+ ⇌ Heme + 2 H+  (cytosol)
   Genes: pagc:BEE12_11785

17. Heme O Biosynthesis, EC 2.5.1.-
   H2O + Heme + Farnesyldiphosphate ⇌ hemeO + PPi + H+  (cytosol)
   Genes: pstw:DSJ_19215

18. Magnesium-protoporphyrin IX chelatase, EC 6.6.1.1
   Mg + H2O + ATP + Protoporphyrin ⇌ ADP + Phosphate + 3 H+ + Mg-protoporphyrin IX  (cytosol)
   Genes: tvo:TVG0623447

19. Coproporphyrinogen Iii Oxidase, EC 1.3.3.3
   O2 + 2 H+ + CoproporphyrinogenIII → 2 H2O + 2 CO2 + ProtoporphyrinogenIX  (cytosol)
   Genes: pagc:BEE12_01730

20. Ferroxidase, Iron Ii:Oxygen Oxidoreductase, EC 1.16.3.1
   O2 + 4 H+ + 4 Fe2+ ⇌ 4 fe3 + 2 H2O  (cytosol)
   Genes: dvn:HQ394_11640 or pva:Pvag_2892 or aez:C3E78_12400 or vin:AKJ08_2367

21. ATP:cobinamide Cobeta-adenosyltransferase, EC 2.5.1.17
   Cobinamide + ATP ⇌ Adenosyl cobinamide + Triphosphate  (cytosol)
   Genes: pagc:BEE12_17435 or tto:Thethe_02117

22. ATP:cob(I)yrinic acid-a,c-diamide Cobeta-adenosyltransferase, EC 2.5.1.17
   Cob(I)yrinate diamide + ATP ⇌ Adenosyl cobyrinate diamide + Triphosphate  (cytosol)
   Genes: pagc:BEE12_17435 or tto:Thethe_02117

23. Atp:Cob(I)Alamin Co-Beta-Adenosyltransferase, EC 2.5.1.17
   Cbl + ATP ⇌ Calomide + Triphosphate  (cytosol)
   Genes: pagc:BEE12_17435 or tto:Thethe_02117

24. adenosylcobyric acid:(R)-1-aminopropan-2-ol ligase (ADP-forming), EC 6.3.1.10
   1-Aminopropan-2-ol + ATP + Adenosylcobyric acid ⇌ ADP + Phosphate + H+ + Adenosyl cobinamide  (cytosol)
   Genes: rpf:Rpic12D_2200 or thv:ADU37_CDS17790

25. NADH:cob(III)alamine oxidoreductase, EC 1.16.1.3
   2 Vitamin B12r + 2 H2O + NAD + H+ ⇌ 2 Aquacobalamin + NADH  (cytosol)
   Genes: pagc:BEE12_07715

26. Adenosylcobinamide-Phosphate Synthase, EC 6.3.1.10
   (R)-1-Aminopropan-2-yl phosphate + Adenosylcobyric acid + ATP ⇌ Adenosyl cobinamide phosphate + ADP + Phosphate + H+  (cytosol)
   Genes: rpf:Rpic12D_2200 or thv:ADU37_CDS17790

27. Bilirubin:oxygen oxidoreductase, EC 1.3.3.5
   2 Bilirubin + O2 → 2 Biliverdin + 2 H2O  (cytosol)
   Genes: pue:FV140_01735

28. RXN-10642, EC 4.1.1.37
   UroporphyrinogenI + 4 H+ → CoproporphyrinogenI + 4 CO2  (cytosol)
   Genes: pva:Pvag_3476

29. CobT, EC 2.4.2.21
   Dimethylbenzimidazole + Nicotinate ribonucleotide ⇌ H+ + Niacin + alpha-Ribazole 5'-phosphate  (cytosol)
   Genes: bpsa:BBU_1201

30. alpha-ribazole 5-phosphate phosphatase, EC 3.1.3.73
   alpha-Ribazole 5'-phosphate + H2O → alpha-Ribazole + Phosphate  (cytosol)
   Genes: kre:GWK63_00375

Subsystem: Porphyrin and chlorophyll metabolism